Cellular respiration > oxidative phosphorylation > NADH dehydrogenase complex
Anthoceros agrestis, MapMan bin assignment (PLAZA 5.0)

Identifier: 2.4.1
Parent bin: Cellular respiration > oxidative phosphorylation
Child terms with annotated genes: Cellular respiration > oxidative phosphorylation > NADH dehydrogenase complex > module N (electron input) (3); Cellular respiration > oxidative phosphorylation > NADH dehydrogenase complex > module Q (electron output) (3); Cellular respiration > oxidative phosphorylation > NADH dehydrogenase complex > non-core modules (26); Cellular respiration > oxidative phosphorylation > NADH dehydrogenase complex > assembly (1)

Cellular respiration > oxidative phosphorylation > NADH dehydrogenase complex > module N (electron input) (3):
- AagrBONN_evm.TU.Sc2ySwM_117.2067
- AagrBONN_evm.TU.Sc2ySwM_368.222
- AagrBONN_evm.TU.Sc2ySwM_228.2430

Cellular respiration > oxidative phosphorylation > NADH dehydrogenase complex > module Q (electron output) (3):
- AagrBONN_evm.TU.Sc2ySwM_117.1035
- AagrBONN_evm.TU.Sc2ySwM_117.4105
- AagrBONN_evm.TU.Sc2ySwM_344.1926

Cellular respiration > oxidative phosphorylation > NADH dehydrogenase complex > non-core modules (26):
AagrBONN_evm.TU.Sc2ySwM_368.698, AagrBONN_evm.TU.Sc2ySwM_228.4005, AagrBONN_evm.TU.Sc2ySwM_368.182, AagrBONN_evm.TU.Sc2ySwM_362.2068, AagrBONN_evm.TU.Sc2ySwM_117.283, AagrBONN_evm.TU.Sc2ySwM_117.3129, AagrBONN_evm.TU.Sc2ySwM_368.1248, AagrBONN_evm.TU.Sc2ySwM_228.463, AagrBONN_evm.TU.Sc2ySwM_228.1161, AagrBONN_evm.TU.Sc2ySwM_117.17, AagrBONN_evm.TU.Sc2ySwM_117.535, AagrBONN_evm.TU.Sc2ySwM_362.2833, AagrBONN_evm.TU.Sc2ySwM_117.677, AagrBONN_evm.TU.Sc2ySwM_344.4010, AagrBONN_evm.TU.Sc2ySwM_228.3991, AagrBONN_evm.TU.Sc2ySwM_368.1500, AagrBONN_evm.TU.Sc2ySwM_228.2259, AagrBONN_evm.TU.Sc2ySwM_362.1672, AagrBONN_evm.TU.Sc2ySwM_344.1353, AagrBONN_evm.TU.Sc2ySwM_368.1499, AagrBONN_evm.TU.Sc2ySwM_117.3378, AagrBONN_evm.TU.Sc2ySwM_344.5152, AagrBONN_evm.TU.Sc2ySwM_344.5082, AagrBONN_evm.TU.Sc2ySwM_369.408, AagrBONN_evm.TU.Sc2ySwM_117.850,
AagrBONN_evm.TU.Sc2ySwM_369.4

Cellular respiration > oxidative phosphorylation > NADH dehydrogenase complex > assembly (1):
- AagrBONN_evm.TU.Sc2ySwM_228.4698
